SEC23IP: predicted functional interactions
Reactome functional interaction network. Organism: Homo sapiens.

- SEC23IP has a predicted functional interaction (classifier score) with ARL5A (0.90), HERC2 (0.93), KLHL12 (0.88).